Organism: Leptospira gomenensis. Proteins placed by automatic annotation (unreviewed entries).

Member: 3-oxoacyl-[acyl-carrier-protein] reductase (EC 1.1.1.100). Genes: fabG (EHQ17_13145, A0A5F1YT80)
  a (3R)-hydroxyacyl-[ACP] + NADP(+) = a 3-oxoacyl-[ACP] + NADPH + H(+) [RHEA:17397]
Other members. Genes: EHQ17_07380 (A0A5F1YC58), acpP (EHQ17_13140, A0A5F1YT79)

Pathway: fatty acid biosynthesis (lipid metabolism) in Leptospira gomenensis.
